Eremothecium_sinecaudum (Yeast-Species-GEMs, models): Gluconeogenesis
Organism: Eremothecium sinecaudum
60 reactions and 38 genes.

1. 3-methyl-2-oxobutanoate decarboxylase (r_0062), EC 4.1.1.-, 4.1.1.1, 4.1.1.43, 4.1.1.74
   3-methyl-2-oxobutanoate + H+ -> CO2 + isobutyraldehyde  (cytoplasm)
   Genes: A0A109UZP7_9SACH or AW171_hschr2171 or AW171_hschr21022
   MetaNetX MNXR94922

2. aldehyde dehydrogenase (isobutyl alcohol, NAD) (r_0182), EC 1.1.1.-, 1.1.1.1, 1.1.1.284
   H+ + isobutyraldehyde + NADH -> isobutanol + NAD  (cytoplasm)
   Genes: A0A120K106_9SACH or AW171_hschr84922 or A0A0X8HV18_9SACH
   MetaNetX MNXR95718

3. 3-methyl-2-oxopentanoate decarboxylase (r_0064), EC 4.1.1.-, 4.1.1.1, 4.1.1.43, 4.1.1.74
   (S)-3-methyl-2-oxopentanoate + H+ -> 2-methylbutanal + CO2  (cytoplasm)
   Genes: A0A109UZP7_9SACH or AW171_hschr2171 or AW171_hschr21022
   KEGG R03894; MetaNetX MNXR94925

4. aldehyde dehydrogenase (2-methylbutanol, NAD) (r_0166), EC 1.1.1.-, 1.1.1.1, 1.1.1.284
   2-methylbutanal + H+ + NADH -> 2-methylbutanol + NAD  (cytoplasm)
   Genes: A0A120K106_9SACH or AW171_hschr84922 or A0A0X8HV18_9SACH
   MetaNetX MNXR95716

5. aldehyde dehydrogenase (2-methylbutanol, NADP) (r_0168), EC 1.1.1.-, 1.1.1.2
   2-methylbutanal + H+ + NADPH -> 2-methylbutanol + NADP(+)  (cytoplasm)
   Genes: AW171_hschr24 or AW171_hschr24 or AW171_hschr63992 or AW171_hschr24 or AW171_hschr63567
   MetaNetX MNXR95717

6. aldehyde dehydrogenase (acetaldehyde, NADP) (r_0173), EC 1.2.1.4
   acetaldehyde + H2O + NADP(+) -> acetate + 2 H+ + NADPH  (cytoplasm)
   Genes: A0A0X8HR92_9SACH
   KEGG R00711; MetaNetX MNXR95750

7. acetyl-CoA synthetase (r_0112), EC 6.2.1.1
   acetate + ATP + CoA -> acetyl-CoA + AMP + diphosphate  (cytoplasm)
   Genes: A0A120K263_9SACH or A0A109UWZ2_9SACH
   KEGG R00235; MetaNetX MNXR95413

8. aldehyde dehydrogenase (indole-3-acetaldehyde, NADP) (r_0177), EC 1.2.1.4
   H2O + indol-3-ylacetaldehyde + NADP(+) -> 2 H+ + indole-3-acetate + NADPH  (cytoplasm)
   Genes: A0A0X8HR92_9SACH
   MetaNetX MNXR95746

9. 4-methyl-2-oxopentanoate decarboxylase (r_0072), EC 4.1.1.-
   4-methyl-2-oxopentanoate + H+ -> 3-methylbutanal + CO2  (cytoplasm)
   Genes: A0A109UZP7_9SACH or AW171_hschr2171 or AW171_hschr21022
   MetaNetX MNXR95033

10. aldehyde dehydrogenase (isoamyl alcohol, NAD) (r_0179), EC 1.1.1.-, 1.1.1.1, 1.1.1.284
   3-methylbutanal + H+ + NADH -> isoamylol + NAD  (cytoplasm)
   Genes: A0A120K106_9SACH or AW171_hschr84922 or A0A0X8HV18_9SACH
   KEGG R05685; MetaNetX MNXR95720

11. acetyl-CoA synthetase nuclear (r_0114), EC 6.2.1.1
   acetate + ATP + CoA -> acetyl-CoA + AMP + diphosphate  (nucleus)
   Genes: A0A120K263_9SACH or A0A109UWZ2_9SACH
   KEGG R00235; MetaNetX MNXR95413

12. mitochondrial alcohol dehydrogenase (r_0165), EC 1.1.1.1
   acetaldehyde + H+ + NADH -> ethanol + NAD  (mitochondrion)
   Genes: A0A120K106_9SACH or AW171_hschr84922
   KEGG R00754; MetaNetX MNXR95725

13. aldehyde dehydrogenase (2-methylbutanol, NAD) (r_0167), EC 1.1.1.1
   2-methylbutanal + H+ + NADH -> 2-methylbutanol + NAD  (mitochondrion)
   Genes: A0A120K106_9SACH or AW171_hschr84922
   MetaNetX MNXR95716

14. aldehyde dehydrogenase (2-phenylethanol, NAD) (r_0169), EC 1.1.1.-, 1.1.1.1, 1.1.1.284
   H+ + NADH + phenylacetaldehyde -> 2-phenylethanol + NAD  (cytoplasm)
   Genes: A0A120K106_9SACH or AW171_hschr84922 or A0A0X8HV18_9SACH
   KEGG R02611; MetaNetX MNXR95722

15. aldehyde dehydrogenase (2-phenylethanol, NAD) (r_0170), EC 1.1.1.1
   H+ + NADH + phenylacetaldehyde -> 2-phenylethanol + NAD  (mitochondrion)
   Genes: A0A120K106_9SACH or AW171_hschr84922
   KEGG R02611; MetaNetX MNXR95722

16. aldehyde dehydrogenase (3-aminopropanal, NAD) (r_0172), EC 1.2.1.3
   3-aminopropanal + H2O + NAD -> beta-alanine + 2 H+ + NADH  (cytoplasm)
   Genes: A0A0X8HRE3_9SACH
   MetaNetX MNXR95748

17. aldehyde dehydrogenase (acetylaldehyde, NAD) (r_0174), EC 1.2.1.5
   acetaldehyde + H2O + NAD -> acetate + 2 H+ + NADH  (mitochondrion)
   Genes: A0A0X8HR92_9SACH
   KEGG R00710; MetaNetX MNXR95749

18. acetyl-CoA synthetase (r_0113), EC 6.2.1.1
   acetate + ATP + CoA -> acetyl-CoA + AMP + diphosphate  (mitochondrion)
   Genes: A0A120K263_9SACH or A0A109UWZ2_9SACH
   KEGG R00235; MetaNetX MNXR95413

19. aldehyde dehydrogenase (acetylaldehyde, NADP) (r_0175), EC 1.2.1.5
   acetaldehyde + H2O + NADP(+) -> acetate + 2 H+ + NADPH  (mitochondrion)
   Genes: A0A0X8HR92_9SACH
   KEGG R00711; MetaNetX MNXR95750

20. aldehyde dehydrogenase (indole-3-acetaldehyde, NAD) (r_0176), EC 1.2.1.5
   H2O + indol-3-ylacetaldehyde + NAD -> 2 H+ + indole-3-acetate + NADH  (mitochondrion)
   Genes: A0A0X8HR92_9SACH
   KEGG R02678; MetaNetX MNXR95744

21. aldehyde dehydrogenase (indole-3-acetaldehyde, NADP) (r_0178), EC 1.2.1.5
   H2O + indol-3-ylacetaldehyde + NADP(+) -> 2 H+ + indole-3-acetate + NADPH  (mitochondrion)
   Genes: A0A0X8HR92_9SACH
   MetaNetX MNXR95746

22. aldehyde dehydrogenase (isoamyl alcohol, NAD) (r_0180), EC 1.1.1.1
   3-methylbutanal + H+ + NADH -> isoamylol + NAD  (mitochondrion)
   Genes: A0A120K106_9SACH or AW171_hschr84922
   KEGG R05685; MetaNetX MNXR95720

23. aldehyde dehydrogenase (isobutyl alcohol, NAD) (r_0183), EC 1.1.1.1
   H+ + isobutyraldehyde + NADH -> isobutanol + NAD  (mitochondrion)
   Genes: A0A120K106_9SACH or AW171_hschr84922
   MetaNetX MNXR95718

24. aldehyde dehydrogenase (phenylacetaldehyde, NAD) (r_0185), EC 1.2.1.3
   H2O + NAD + phenylacetaldehyde -> 2 H+ + NADH + phenylacetic acid  (cytoplasm)
   Genes: A0A0X8HRE3_9SACH
   KEGG R02536; MetaNetX MNXR95743

25. aldehyde dehydrogenase (tryptophol, NAD) (r_0187), EC 1.1.1.1
   H+ + indol-3-ylacetaldehyde + NADH -> NAD + tryptophol  (mitochondrion)
   Genes: A0A120K106_9SACH or AW171_hschr84922
   KEGG R02679; MetaNetX MNXR95724

26. Aminobutyraldehyde dehydrogenase (r_0201), EC 1.2.1.5
   4-aminobutanal + H2O + NAD -> gamma-aminobutyrate + 2 H+ + NADH  (mitochondrion)
   Genes: A0A0X8HR92_9SACH
   KEGG R02549; MetaNetX MNXR95191

27. D-fructose 1-phosphate D-glyceraldehyde-3-phosphate-lyase (r_0322), EC 4.1.2.13
   D-fructose 1-phosphate <-> D-glyceraldehyde + dihydroxyacetone phosphate  (cytoplasm)
   Genes: A0A0X8HSX2_9SACH
   KEGG R02568; MetaNetX MNXR99460

28. fructose-bisphosphate aldolase (r_0450), EC 4.1.2.13
   D-fructose 1,6-bisphosphate <-> dihydroxyacetone phosphate + glyceraldehyde 3-phosphate  (cytoplasm)
   Genes: A0A0X8HSX2_9SACH
   MetaNetX MNXR124532

29. sedoheptulose 1,7-bisphosphate D-glyceraldehyde-3-phosphate-lyase (r_0990), EC 4.1.2.13
   sedoheptulose 1,7-bisphosphate <-> D-erythrose 4-phosphate + dihydroxyacetone phosphate  (cytoplasm)
   Genes: A0A0X8HSX2_9SACH
   KEGG R01829; MetaNetX MNXR99461

30. triose-phosphate isomerase (r_1054), EC 5.3.1.1
   dihydroxyacetone phosphate <-> glyceraldehyde 3-phosphate  (cytoplasm)
   Genes: A0A109V039_9SACH
   MetaNetX MNXR104918

31. glyceraldehyde-3-phosphate dehydrogenase (r_0486), EC 1.2.1.12
   glyceraldehyde 3-phosphate + NAD + phosphate <-> 1,3-bisphospho-D-glycerate + H+ + NADH  (cytoplasm)
   Genes: AW171_hschr84921
   MetaNetX MNXR100040

32. diphosphoglyceromutase (r_0356), EC 5.4.2.11
   1,3-bisphospho-D-glycerate <-> 2,3-bisphospho-D-glyceric acid + H+  (cytoplasm)
   Genes: A0A109V0G8_9SACH
   KEGG R01662; MetaNetX MNXR107112

33. phosphoglycerate kinase (r_0892), EC 2.7.2.3
   1,3-bisphospho-D-glycerate + ADP <-> 3-phosphonato-D-glycerate(3-) + ATP  (cytoplasm)
   Genes: A0A0X8HRB3_9SACH
   KEGG R01512; MetaNetX MNXR102538

34. phosphoglycerate mutase (r_0893), EC 5.4.2.11
   3-phosphonato-D-glycerate(3-) <-> 2-phospho-D-glyceric acid  (cytoplasm)
   Genes: AW171_hschr265 or A0A109V0G8_9SACH
   KEGG R01518; MetaNetX MNXR102547

35. enolase (r_0366), EC 4.2.1.11
   2-phospho-D-glyceric acid <-> H2O + phosphoenolpyruvate  (cytoplasm)
   Genes: A0A109UZC9_9SACH
   KEGG R00658; MetaNetX MNXR97932

36. pyruvate kinase (r_0962), EC 2.7.1.40
   ADP + H+ + phosphoenolpyruvate -> ATP + pyruvate  (cytoplasm)
   Genes: AW171_hschr52992
   KEGG R00200; MetaNetX MNXR103371

37. pyruvate decarboxylase (r_0959), EC 4.1.1.-, 4.1.1.1, 4.1.1.43, 4.1.1.74
   H+ + pyruvate -> acetaldehyde + CO2  (cytoplasm)
   Genes: A0A109UZP7_9SACH or AW171_hschr2171 or AW171_hschr21022
   KEGG R00224; MetaNetX MNXR103379

38. acetaldehyde condensation (r_0095), EC 4.1.1.-, 4.1.1.1, 4.1.1.43, 4.1.1.74
   2 acetaldehyde -> (R)-acetoin  (cytoplasm)
   Genes: A0A109UZP7_9SACH or AW171_hschr2171 or AW171_hschr21022
   MetaNetX MNXR95211

39. pyruvate decarboxylase (acetoin-forming) (r_0960), EC 4.1.1.-, 4.1.1.1, 4.1.1.43, 4.1.1.74
   acetaldehyde + H+ + pyruvate -> (R)-acetoin + CO2  (cytoplasm)
   Genes: A0A109UZP7_9SACH or AW171_hschr2171 or AW171_hschr21022
   MetaNetX MNXR103380

40. alcohol dehydrogenase, (acetaldehyde to ethanol) (r_2115), EC 1.1.1.1
   acetaldehyde + H+ + NADH -> ethanol + NAD  (cytoplasm)
   Genes: A0A120K106_9SACH or AW171_hschr84922
   KEGG R00754; MetaNetX MNXR95725

41. alcohol dehydrogenase (ethanol to acetaldehyde) (r_0163), EC 1.1.1.1
   ethanol + NAD -> acetaldehyde + H+ + NADH  (cytoplasm)
   Genes: A0A120K106_9SACH or AW171_hschr84922
   KEGG R00754; MetaNetX MNXR95725

42. acetaldehyde dehydrogenase (r_2116), EC 1.2.1.3
   acetaldehyde + H2O + NAD -> acetate + H+ + NADH  (cytoplasm)
   Genes: A0A0X8HRE3_9SACH or A0A0X8HR92_9SACH
   KEGG R00711; MetaNetX MNXR95750

43. formaldehyde dehydrogenase (r_0443), EC 1.1.1.-, 1.1.1.1, 1.1.1.284
   formaldehyde + glutathione + NAD -> H+ + NADH + S-formylglutathione  (cytoplasm)
   Genes: A0A0X8HV18_9SACH
   MetaNetX MNXR99236

44. hexokinase (D-fructose:ATP) (r_0533), EC 2.7.1.1
   ATP + D-fructose -> ADP + D-fructose 6-phosphate + H+  (cytoplasm)
   Genes: A0A0X8HVU3_9SACH
   KEGG R00760; MetaNetX MNXR106668

45. glucose-6-phosphate isomerase (r_0467), EC 5.3.1.9
   D-glucose 6-phosphate <-> D-fructose 6-phosphate  (cytoplasm)
   Genes: A0A0X8HSU0_9SACH
   KEGG R00771; MetaNetX MNXR106678

46. phosphofructokinase (r_0886), EC 2.7.1.11
   ATP + D-fructose 6-phosphate -> ADP + D-fructose 1,6-bisphosphate + H+  (cytoplasm)
   Genes: A0A0X8HTZ2_9SACH or A0A0X8HRZ5_9SACH
   KEGG R00756; MetaNetX MNXR106666

47. fructose-bisphosphatase (r_0449), EC 3.1.3.11
   D-fructose 1,6-bisphosphate + H2O -> D-fructose 6-phosphate + phosphate  (cytoplasm)
   Genes: A0A109UWM0_9SACH
   KEGG R00762; MetaNetX MNXR106670

48. hexokinase (D-glucose:ATP) (r_0534), EC 2.7.1.1, 2.7.1.2
   ATP + D-glucose -> ADP + D-glucose 6-phosphate + H+  (cytoplasm)
   Genes: AW171_hschr31335 or A0A0X8HVU3_9SACH
   KEGG R00299; MetaNetX MNXR100612

49. phosphoglucomutase (r_0888), EC 5.4.2.2
   D-glucose 6-phosphate <-> D-glucose 1-phosphate  (cytoplasm)
   Genes: AW171_hschr2397
   KEGG R08639; MetaNetX MNXR102548

50. hexokinase (D-mannose:ATP) (r_0535), EC 2.7.1.1
   ATP + D-mannose -> ADP + D-mannose 6-phosphate + H+  (cytoplasm)
   Genes: A0A0X8HVU3_9SACH
   KEGG R01326; MetaNetX MNXR95795

51. indole-3-pyruvate decarboxylase (r_0567), EC 4.1.1.-, 4.1.1.1, 4.1.1.43, 4.1.1.74
   H+ + indole-3-pyruvate -> CO2 + indol-3-ylacetaldehyde  (cytoplasm)
   Genes: A0A109UZP7_9SACH or AW171_hschr2171 or AW171_hschr21022
   KEGG R01974; MetaNetX MNXR100837

52. aldehyde dehydrogenase (tryptophol, NAD) (r_0186), EC 1.1.1.-, 1.1.1.1, 1.1.1.284
   H+ + indol-3-ylacetaldehyde + NADH -> NAD + tryptophol  (cytoplasm)
   Genes: A0A120K106_9SACH or AW171_hschr84922 or A0A0X8HV18_9SACH
   KEGG R02679; MetaNetX MNXR95724

53. phosphoenolpyruvate carboxykinase (r_0884), EC 4.1.1.49
   ATP + oxaloacetate -> ADP + CO2 + phosphoenolpyruvate  (cytoplasm)
   Genes: A0A0X8HWY6_9SACH
   KEGG R00341; MetaNetX MNXR103099

54. phosphopentomutase (r_0907), EC 5.4.2.2, 5.4.2.7
   alpha-D-ribose 1-phosphate(2-) <-> ribose-5-phosphate  (cytoplasm)
   Genes: AW171_hschr2397 or A0A120K232_9SACH
   MetaNetX MNXR103115

55. pyruvate dehydrogenase (r_0961), EC 1.2.4.1, 1.8.1.4, 2.3.1.12
   CoA + NAD + pyruvate -> acetyl-CoA + CO2 + NADH  (mitochondrion)
   Genes: A0A120K1W3_9SACH and A0A0X8HVB7_9SACH and A0A0X8HRS7_9SACH and A0A120K1D0_9SACH and A0A109UY64_9SACH
   KEGG R00209; MetaNetX MNXR102425

56. glycine-cleavage complex (lipoamide) (r_0505), EC 1.2.4.2, 1.4.4.2, 1.8.1.4, 2.1.2.10, 2.3.1.61
   dihydrolipoamide + NAD -> H+ + lipoamide + NADH  (mitochondrion)
   Genes: A0A109UWQ3_9SACH and A0A0X8HRS7_9SACH and A0A120K1S2_9SACH
   KEGG R01698; MetaNetX MNXR100066

57. oxoglutarate dehydrogenase (lipoamide) (r_0832), EC 1.2.4.2, 1.8.1.4, 2.3.1.61
   2-oxoglutarate + H+ + lipoamide -> CO2 + S(8)-succinyldihydrolipoamide  (mitochondrion)
   Genes: A0A109UWQ3_9SACH and A0A0X8HRS7_9SACH and A0A120K1S2_9SACH
   MetaNetX MNXR95657

58. oxoglutarate dehydrogenase (dihydrolipoamide S-succinyltransferase) (r_0831), EC 1.2.4.2, 1.8.1.4, 2.3.1.61
   CoA + S(8)-succinyldihydrolipoamide -> dihydrolipoamide + succinyl-CoA  (mitochondrion)
   Genes: A0A109UWQ3_9SACH and A0A0X8HRS7_9SACH and A0A120K1S2_9SACH
   MetaNetX MNXR95656

59. phosphofructokinase (s7p) (r_0887), EC 2.7.1.11
   ATP + sedoheptulose 7-phosphate -> ADP + H+ + sedoheptulose 1,7-bisphosphate  (cytoplasm)
   Genes: A0A0X8HTZ2_9SACH or A0A0X8HRZ5_9SACH
   KEGG R01843; MetaNetX MNXR102510

60. sedoheptulose bisphosphatase (r_2126), EC 3.1.3.37
   sedoheptulose 1,7-bisphosphate -> phosphate + sedoheptulose 7-phosphate  (cytoplasm)
   Genes: A0A109UXG2_9SACH
   KEGG R01845; MetaNetX MNXR104279